Organism: Botrytis tulipae. Proteins placed by automatic annotation (unreviewed entries).

Member: thymidylate synthase (EC 2.1.1.45). Genes: BTUL_0041g00730 (A0A4Z1F2Q4)
  dUMP + (6R)-5,10-methylene-5,6,7,8-tetrahydrofolate = 7,8-dihydrofolate + dTMP [RHEA:12104]

Pathway: dTTP biosynthesis (pyrimidine metabolism) in Botrytis tulipae.
